Organism: Manihot esculenta
Source: MapMan bin assignment (MapMan store resource 540)

Genes assigned to this bin (8):
LOC110611584 LOC110630800 LOC110600041 LOC110618336 LOC110616126 LOC110628660 LOC110615761 LOC110601871

MapMan bin: Carbohydrate metabolism > nucleotide sugar biosynthesis > UDP-D-galacturonic acid biosynthesis > UDP-D-glucuronic acid 4-epimerase
Identifier: 3.13.4.1
Parent bin: Carbohydrate metabolism > nucleotide sugar biosynthesis > UDP-D-galacturonic acid biosynthesis
